Myo-inositol degradation into D-glucuronate in Moesziomyces aphidis

Class: Polyol metabolism. Proteins placed by automatic annotation (unreviewed entries).

Sub-pathway: D-glucuronate from myo-inositol
Step 1 of 1: inositol oxygenase (EC 1.13.99.1). Genes: PaG_01555 (W3VP13)
  myo-inositol + O2 = D-glucuronate + H2O + H(+) [RHEA:23696]
